GDP-L-fucose biosynthesis via de novo pathway in Calonectris borealis

Class: Nucleotide-sugar biosynthesis. Proteins placed by automatic annotation (unreviewed entries).

Sub-pathway: GDP-L-fucose from GDP-alpha-D-mannose
Step 2 of 2: GDP-L-fucose synthase (EC 1.1.1.271). Genes: Tsta3 (CALBOR_R10124, A0A7L3XLS0)
  GDP-beta-L-fucose + NADP(+) = GDP-4-dehydro-alpha-D-rhamnose + NADPH + H(+) [RHEA:18885]
